Wybutosine-tRNA(Phe) biosynthesis in Dryobates pubescens

Class: tRNA modification. Proteins placed by automatic annotation (unreviewed entries).

Member: tRNA 4-demethylwyosine synthase (AdoMet-dependent) (EC 4.1.3.44). Genes: N307_08302 (A0A093GDY1)
  N(1)-methylguanosine(37) in tRNA(Phe) + pyruvate + S-adenosyl-L-methionine = 4-demethylwyosine(37) in tRNA(Phe) + 5'-deoxyadenosine + L-methionine + CO2 + H2O [RHEA:36347]
Member: tRNA(Phe) 7-[(3-amino-3-carboxypropyl)-4-demethylwyosine(37)-N(4)]-methyltransferase (EC 2.1.1.282). Genes: N307_10887 (A0A093H0N9)
  4-demethyl-7-[(3S)-3-amino-3-carboxypropyl]wyosine(37) in tRNA(Phe) + S-adenosyl-L-methionine = 7-[(3S)-3-amino-3-carboxypropyl]wyosine(37) in tRNA(Phe) + S-adenosyl-L-homocysteine + H(+) [RHEA:36635]
